Organism: Cylindrobasidium torrendii FP15055 ss-10. Proteins placed by automatic annotation (unreviewed entries).

Sub-pathway: acetoacetyl-CoA from succinyl-CoA
Step 1 of 1: 3-oxoacid CoA-transferase (EC 2.8.3.5). Genes: CYLTODRAFT_457115 (A0A0D7B205)
  a 3-oxo acid + succinyl-CoA = a 3-oxoacyl-CoA + succinate [RHEA:24564]

Pathway: succinyl-CoA degradation (ketone metabolism) in Cylindrobasidium torrendii FP15055 ss-10.
